Organism: Aethionema arabicum
Source: PlantRegMap
Method: promoter motif matches that lie in conserved elements or pass the FunTFBS conservation filter

Targets with a functional binding site (FunTFBS) (35):
AA32G01034, AA93G00231, AA61G00041, AA30G00079, AA17G00021, AA32G00281, AA13G00042, AA81G00024, AA57G00393, AA20G00038, AA40G00614, AA32G00617, AA26G00073, AA32G00408, AA102G00069, AA102G00056, AA32G00526, AA21G00020, AA31G00314, AA31G00646, AA4G00271, AA26G00561, AA87G00010, AA44G00141, AA31G00053,
AA42G00033, AA10G00196, AA60G00108, AA21G00283, AA102G00294, AA38G00111, AA4G00249, AA56G00002, AA4G00130, AA53G00305

Targets with a motif in a conserved element (189):
AA102G00009, AA109G00028, AA10G00006, AA10G00135, AA10G00381, AA10G00417, AA10G00453, AA112G00005, AA123G00097, AA124G00017, AA12G00050, AA12G00219, AA131G00056, AA132G00003, AA13G00087, AA13G00098, AA149G00001, AA15G00083, AA15G00159, AA17G00005, AA17G00023, AA17G00041, AA17G00044, AA17G00047, AA17G00048,
AA17G00049, AA17G00142, AA18G00104, AA18G00202, AA18G00216, AA18G00230, AA19G00031, AA19G00125, AA19G00161, AA19G00311, AA19G00371, AA218G00009, AA21G00114, AA21G00390, AA232G00006, AA24G00035, AA260G00006, AA26G00066, AA26G00735, AA27G00062, AA29G00195, AA2G00098, AA2G00206, AA30G00056, AA30G00065,
AA30G00150, AA30G00337, AA31G00022, AA31G00381, AA31G00472, AA31G00760, AA31G00847, AA32G00022, AA32G00033, AA32G00289, AA32G00331, AA32G00441, AA32G00468, AA32G00585, AA32G00603, AA32G00833, AA32G00845, AA32G00907, AA32G01021, AA32G01030, AA32G01146, AA32G01200, AA32G01226, AA338G00002, AA33G00042,
AA33G00281, AA33G00352, AA36G00051, AA37G00068, AA37G00069, AA37G00070, AA37G00071, AA37G00072, AA37G00073, AA37G00074, AA37G00075, AA37G00097, AA38G00011, AA38G00052, AA38G00105, AA39G00070, AA39G00449, AA39G00457, AA39G00575, AA39G00589, AA39G00683, AA39G00811, AA3G00018, AA3G00085, AA3G00105,
AA3G00251, AA40G00038, AA40G00040, AA40G00045, AA40G00221, AA40G00382, AA40G00469, AA40G00536, AA40G00644, AA41G00016, AA41G00033, AA43G00087, AA43G00088, AA44G00289, AA44G00309, AA44G00341, AA44G00608, AA46G00008, AA46G00032, AA46G00070, AA46G00135, AA47G00012, AA49G00045, AA4G00079, AA4G00338,
AA53G00318, AA53G00465, AA53G00672, AA53G00706, AA53G00817, AA53G01034, AA53G01202, AA53G01204, AA53G01286, AA53G01405, AA53G01429, AA546G00002, AA54G00039, AA54G00045, AA54G00088, AA54G00154, AA54G00179, AA54G00198, AA579G00001, AA57G00138, AA57G00144, AA57G00188, AA57G00224, AA57G00450, AA57G00454,
AA5G00132, AA5G00152, AA5G00190, AA5G00329, AA60G00137, AA60G00178, AA61G00210, AA61G00514, AA61G00554, AA63G00041, AA65G00056, AA65G00199, AA65G00200, AA65G00212, AA6G00042, AA6G00066, AA6G00274, AA6G00275, AA81G00015, AA81G00043, AA87G00025, AA87G00135, AA87G00156, AA87G00210, AA87G00252,
AA8G00053, AA8G00060, AA8G00066, AA8G00072, AA8G00118, AA8G00119, AA8G00130, AA8G00146, AA93G00125, AA93G00126, AA993G00001, AA9G00011, AA9G00071, AA9G00202

Regulon: AA19G00260 targets
